Protein glycosylation in Cyphomyrmex costatus

Class: Protein modification. Proteins placed by automatic annotation (unreviewed entries).

Member: alpha-1,3-mannosyl-glycoprotein 2-beta-N-acetylglucosaminyltransferase (EC 2.4.1.101). Genes: ALC62_02580 (A0A195D0W8)
  N(4)-(alpha-D-Man-(1->3)-[alpha-D-Man-(1->3)-[alpha-D-Man-(1->6)]-alpha-D-Man-(1->6)]-beta-D-Man-(1->4)-beta-D-GlcNAc-(1->4)-beta-D-GlcNAc)-L-asparaginyl-[protein] (N-glucan mannose isomer 5A1,2) + UDP-N-acetyl-alpha-D-glucosamine = N(4)-{beta-D-GlcNAc-(1->2)-alpha-D-Man-(1->3)-[alpha-D-Man-(1->3)-[alpha-D-Man-(1->6)]-alpha-D-Man-(1->6)]-beta-D-Man-(1->4)-beta-D-GlcNAc-(1->4)-beta-D-GlcNAc}-L-asparaginyl-[protein] + UDP + H(+) [RHEA:11456]
Member: alpha-1,6-mannosyl-glycoprotein 2-beta-N-acetylglucosaminyltransferase (EC 2.4.1.143). Genes: ALC62_03167 (A0A151ILY2)
  an N(4)-{beta-D-GlcNAc-(1->2)-alpha-D-Man-(1->3)-[alpha-D-Man-(1->6)]-beta-D-Man-(1->4)-beta-D-GlcNAc-(1->4)-beta-D-GlcNAc}-L-asparaginyl-[protein] + UDP-N-acetyl-alpha-D-glucosamine = N(4)-{beta-D-GlcNAc-(1->2)-alpha-D-Man-(1->3)-[beta-D-GlcNAc-(1->2)-alpha-D-Man-(1->6)]-beta-D-Man-(1->4)-beta-D-GlcNAc-(1->4)-beta-D-GlcNAc}-L-asparaginyl-[protein] + UDP + H(+) [RHEA:12941]
Member: glycoprotein 6-alpha-L-fucosyltransferase (EC 2.4.1.68). Genes: ALC62_09141 (A0A195CJ35)
  N(4)-{beta-D-GlcNAc-(1->2)-alpha-D-Man-(1->3)-[beta-D-GlcNAc-(1->2)-alpha-D-Man-(1->6)]-beta-D-Man-(1->4)-beta-D-GlcNAc-(1->4)-beta-D-GlcNAc}-L-asparaginyl-[protein] + GDP-beta-L-fucose = an N(4)-{beta-D-GlcNAc-(1->2)-alpha-D-Man-(1->3)-[beta-D-GlcNAc-(1->2)-alpha-D-Man-(1->6)]-beta-D-Man-(1->4)-beta-D-GlcNAc-(1->4)-[alpha-L-Fuc-(1->6)]-beta-D-GlcNAc}-L-asparaginyl-[protein] + GDP + H(+) [RHEA:12985]
Member: UDP-N-acetylglucosamine--dolichyl-phosphate N-acetylglucosaminephosphotransferase (EC 2.7.8.15). Genes: ALC62_08554 (A0A151IGV7)
  a di-trans,poly-cis-dolichyl phosphate + UDP-N-acetyl-alpha-D-glucosamine = an N-acetyl-alpha-D-glucosaminyl-diphospho-di-trans,poly-cis-dolichol + UMP [RHEA:13289]
Member: dolichyldiphosphatase (EC 3.6.1.43). Genes: ALC62_12574 (A0A195C7G0)
  a di-trans,poly-cis-dolichyl diphosphate + H2O = a di-trans,poly-cis-dolichyl phosphate + phosphate + H(+) [RHEA:14385]
Member: xylosylprotein 4-beta-galactosyltransferase (EC 2.4.1.133). Genes: ALC62_03803 (A0A151IKZ1)
  3-O-(beta-D-xylosyl)-L-seryl-[protein] + UDP-alpha-D-galactose = 3-O-(beta-D-galactosyl-(1->4)-beta-D-xylosyl)-L-seryl-[protein] + UDP + H(+) [RHEA:15297]
Member: dolichyl-phosphate-mannose--protein mannosyltransferase (EC 2.4.1.109). Genes: ALC62_12881 (A0A195C6M6), ALC62_05754 (A0A195CS84)
  a di-trans,poly-cis-dolichyl beta-D-mannosyl phosphate + L-seryl-[protein] = 3-O-(alpha-D-mannosyl)-L-seryl-[protein] + a di-trans,poly-cis-dolichyl phosphate + H(+) [RHEA:17377]
  a di-trans,poly-cis-dolichyl beta-D-mannosyl phosphate + L-threonyl-[protein] = 3-O-(alpha-D-mannosyl)-L-threonyl-[protein] + a di-trans,poly-cis-dolichyl phosphate + H(+) [RHEA:53396]
Member: dolichyl-diphosphooligosaccharide--protein glycotransferase (EC 2.4.99.18). Genes: ALC62_10103 (A0A195CE35), ALC62_07709 (A0A195CM28)
  a di-trans,poly-cis-dolichyl diphosphooligosaccharide + L-asparaginyl-[protein] = N(4)-(oligosaccharide-(1->4)-N-acetyl-beta-D-glucosaminyl-(1->4)-N-acetyl-beta-D-glucosaminyl)-L-asparaginyl-[protein] + a di-trans,poly-cis-dolichyl diphosphate + H(+) [RHEA:22980]
Member: galactosylgalactosylxylosylprotein 3-beta-glucuronosyltransferase (EC 2.4.1.135). Genes: ALC62_05225 (A0A151IJW4), ALC62_04721 (A0A195CUZ4)
  3-O-(beta-D-galactosyl-(1->3)-beta-D-galactosyl-(1->4)-beta-D-xylosyl)-L-seryl-[protein] + UDP-alpha-D-glucuronate = 3-O-(beta-D-GlcA-(1->3)-beta-D-Gal-(1->3)-beta-D-Gal-(1->4)-beta-D-Xyl)-L-seryl-[protein] + UDP + H(+) [RHEA:24168]
Member: GDP-Man:Man1GlcNAc2-PP-dolichol alpha-1,3-mannosyltransferase (EC 2.4.1.132); GDP-Man:Man2GlcNAc2-PP-dolichol alpha-1,6-mannosyltransferase (EC 2.4.1.257). Genes: ALC62_13208 (A0A195C5N5)
  a beta-D-Man-(1->4)-beta-D-GlcNAc-(1->4)-alpha-D-GlcNAc-diphospho-di-trans,poly-cis-dolichol + GDP-alpha-D-mannose = an alpha-D-Man-(1->3)-beta-D-Man-(1->4)-beta-D-GlcNAc-(1->4)-alpha-D-GlcNAc-diphospho-di-trans,poly-cis-dolichol + GDP + H(+) [RHEA:29515]
  an alpha-D-Man-(1->3)-beta-D-Man-(1->4)-beta-D-GlcNAc-(1->4)-alpha-D-GlcNAc-diphospho-di-trans,poly-cis-dolichol + GDP-alpha-D-mannose = an alpha-D-Man-(1->3)-[alpha-D-Man-(1->6)]-beta-D-Man-(1->4)-beta-D-GlcNAc-(1->4)-alpha-D-GlcNAc-diphospho-di-trans,poly-cis-dolichol + GDP + H(+) [RHEA:29519]
Member: GDP-Man:Man3GlcNAc2-PP-dolichol alpha-1,2-mannosyltransferase (EC 2.4.1.131). Genes: ALC62_01294 (A0A195D4H0)
  an alpha-D-Man-(1->3)-[alpha-D-Man-(1->6)]-beta-D-Man-(1->4)-beta-D-GlcNAc-(1->4)-alpha-D-GlcNAc-diphospho-di-trans,poly-cis-dolichol + 2 GDP-alpha-D-mannose = an alpha-D-Man-(1->2)-alpha-D-Man-(1->2)-alpha-D-Man-(1->3)-[alpha-D-Man-(1->6)]-beta-D-Man-(1->4)-beta-D-GlcNAc-(1->4)-alpha-D-GlcNAc-diphospho-di-trans,poly-cis-dolichol + 2 GDP + 2 H(+) [RHEA:29523]
Member: dolichyl-P-Man:Man7GlcNAc2-PP-dolichol alpha-1,6-mannosyltransferase (EC 2.4.1.260). Genes: ALC62_09927 (A0A151IEP5)
  an alpha-D-Man-(1->2)-alpha-D-Man-(1->2)-alpha-D-Man-(1->3)-[alpha-D-Man-(1->2)-alpha-D-Man-(1->3)-alpha-D-Man-(1->6)]-beta-D-Man-(1->4)-beta-D-GlcNAc-(1->4)-alpha-D-GlcNAc-diphospho-di-trans,poly-cis-dolichol + a di-trans,poly-cis-dolichyl beta-D-mannosyl phosphate = an alpha-D-Man-(1->2)-alpha-D-Man-(1->2)-alpha-D-Man-(1->3)-[alpha-D-Man-(1->2)-alpha-D-Man-(1->3)-[alpha-D-Man-(1->6)]-alpha-D-Man-(1->6)]-beta-D-Man-(1->4)-beta-D-GlcNAc-(1->4)-alpha-D-GlcNAc-diphospho-di-trans,poly-cis-dolichol + a di-trans,poly-cis-dolichyl phosphate + H(+) [RHEA:29535]
Member. Genes: ALC62_01182 (A0A151IPJ4)
  3-O-[beta-D-Xyl-(1->4)-Rib-ol-P-Rib-ol-P-3-beta-D-GalNAc-(1->3)-beta-D-GlcNAc-(1->4)-(O-6-P-alpha-D-Man)]-Thr-[protein] + UDP-alpha-D-glucuronate = 3-O-[beta-D-GlcA-(1->3)-beta-D-Xyl-(1->4)-Rib-ol-P-Rib-ol-P-3-beta-D-GalNAc-(1->3)-beta-D-GlcNAc-(1->4)-(O-6-P-alpha-D-Man)]-Thr-[protein] + UDP + H(+) [RHEA:46860]
Member: polypeptide N-acetylgalactosaminyltransferase (EC 2.4.1.41). Genes: ALC62_14183 (A0A195C355), ALC62_08681 (A0A195CIK7), ALC62_01753 (A0A195D3X8)
  L-threonyl-[protein] + UDP-N-acetyl-alpha-D-galactosamine = a 3-O-[N-acetyl-alpha-D-galactosaminyl]-L-threonyl-[protein] + UDP + H(+) [RHEA:52424]
  L-seryl-[protein] + UDP-N-acetyl-alpha-D-galactosamine = a 3-O-[N-acetyl-alpha-D-galactosaminyl]-L-seryl-[protein] + UDP + H(+) [RHEA:23956]
Member: ditrans,polycis-polyprenyl diphosphate synthase [(2E,6E)-farnesyl diphosphate specific] (EC 2.5.1.87). Genes: ALC62_00793 (A0A151IQ32)
  n isopentenyl diphosphate + (2E,6E)-farnesyl diphosphate = a di-trans,poly-cis-polyprenyl diphosphate + n diphosphate [RHEA:53008]
Member: dolichyl-phosphate-mannose--protein mannosyltransferase (EC 2.4.1.109). Genes: ALC62_05815 (A0A151IJE7), ALC62_14677 (A0A195C3D0), ALC62_07439 (A0A195CM25)
  a di-trans,poly-cis-dolichyl beta-D-mannosyl phosphate + L-threonyl-[protein] = 3-O-(alpha-D-mannosyl)-L-threonyl-[protein] + a di-trans,poly-cis-dolichyl phosphate + H(+) [RHEA:53396]
  a di-trans,poly-cis-dolichyl beta-D-mannosyl phosphate + L-seryl-[protein] = 3-O-(alpha-D-mannosyl)-L-seryl-[protein] + a di-trans,poly-cis-dolichyl phosphate + H(+) [RHEA:17377]
Member. Genes: ALC62_14281 (A0A151I9B4)
  N(4)-(alpha-D-Man-(1->2)-alpha-D-Man-(1->2)-alpha-D-Man-(1->3)-[alpha-D-Man-(1->2)-alpha-D-Man-(1->3)-[alpha-D-Man-(1->2)-alpha-D-Man-(1->6)]-alpha-D-Man-(1->6)]-beta-D-Man-(1->4)-beta-D-GlcNAc-(1->4)-beta-D-GlcNAc)-L-asparaginyl-[protein] (N-glucan mannose isomer 9A1,2,3B1,2,3) + UDP-alpha-D-glucose = N(4)-(alpha-D-Glc-(1->3)-alpha-D-Man-(1->2)-alpha-D-Man-(1->2)-alpha-D-Man-(1->3)-[alpha-D-Man-(1->2)-alpha-D-Man-(1->3)-[alpha-D-Man-(1->2)-alpha-D-Man-(1->6)]-alpha-D-Man-(1->6)]-beta-D-Man-(1->4)-beta-D-GlcNAc-(1->4)-beta-D-GlcNAc)-L-asparaginyl-[protein] + UDP + H(+) [RHEA:61304]
Member: peptide-O-fucosyltransferase (EC 2.4.1.221). Genes: ALC62_11544 (A0A151ICG2)
  L-seryl-[protein] + GDP-beta-L-fucose = 3-O-(alpha-L-fucosyl)-L-seryl-[protein] + GDP + H(+) [RHEA:63644]
  L-threonyl-[protein] + GDP-beta-L-fucose = 3-O-(alpha-L-fucosyl)-L-threonyl-[protein] + GDP + H(+) [RHEA:70491]
Member: polyprenal reductase (EC 1.3.1.94). Genes: ALC62_01538 (A0A195D398)
  a di-trans,poly-cis-dolichal + NADP(+) = a di-trans,poly-cis-polyprenal + NADPH + H(+) [RHEA:80727]
Other members. Genes: ALC62_11610 (A0A151ICP8), ALC62_07987 (A0A151IHC1), ALC62_05196 (A0A151IK43), ALC62_02750 (A0A151IMS5), ALC62_00840 (A0A151IPS7), ALC62_14972 (A0A195C0X0), ALC62_14982 (A0A195C0Y1), ALC62_11363 (A0A195CB35), ALC62_11277 (A0A195CCH8), ALC62_09173 (A0A195CHA7), ALC62_08835 (A0A195CJU7), ALC62_08324 (A0A195CK60), ALC62_08114 (A0A195CLC7), ALC62_07622 (A0A195CLS3), ALC62_08340 (A0A195CM13), ALC62_05655 (A0A195CS14), ALC62_05682 (A0A195CSD9), ALC62_04839 (A0A195CTT3), ALC62_04651 (A0A195CV68), ALC62_02883 (A0A195CZN3), ALC62_02329 (A0A195D1E5), ALC62_00332 (A0A195D711)
